Regulon: 676792908 targets
Species: Sisymbrium irio
Database: PlantRegMap
Method: promoter scan with the factor's binding motif, no further support

Genes with the motif in their promoter (349):
676750950, 676720012, 676723120, 676743160, 676705766, 676781230, 676788778, 676738246, 676792374, 676761338, 676724534, 676702048, 676703702, 676708232, 676740010, 676761116, 676765916, 676792744, 676730414, 676791580, 676749570, 676738138, 676709956, 676795000, 676726126,
676736948, 676711312, 676755916, 676743460, 676793736, 676773632, 676716954, 676753396, 676696454, 676778828, 676783586, 676752224, 676794924, 676787556, 676763490, 676696384, 676779244, 676777566, 676733106, 676779426, 676709520, 676722182, 676707508, 676764112, 676702638,
676756876, 676741950, 676778308, 676728890, 676737236, 676772276, 676765444, 676736442, 676706502, 676743646, 676722598, 676735470, 676725376, 676770280, 676711250, 676766078, 676761730, 676744348, 676779160, 676760634, 676747922, 676735824, 676787810, 676751426, 676717356,
676764804, 676780696, 676724260, 676777814, 676741546, 676714532, 676736166, 676734426, 676733360, 676763688, 676759954, 676773262, 676713684, 676763700, 676708152, 676741126, 676725060, 676747926, 676737026, 676729012, 676794680, 676734318, 676757350, 676772312, 676778154,
676793734, 676739926, 676757496, 676717756, 676788352, 676729968, 676708010, 676732394, 676746282, 676733032, 676701494, 676762348, 676785000, 676786950, 676784206, 676708684, 676730076, 676791988, 676758040, 676773786, 676737178, 676711390, 676705508, 676747724, 676708946,
676726374, 676745664, 676758246, 676716236, 676776644, 676746926, 676725020, 676708136, 676720148, 676773424, 676704688, 676733610, 676706446, 676741234, 676723046, 676764806, 676738170, 676755734, 676721862, 676725252, 676752538, 676771742, 676707774, 676778732, 676772894,
676768594, 676756068, 676795044, 676746660, 676711278, 676698610, 676763424, 676698022, 676754744, 676724616, 676708430, 676718804, 676701348, 676712404, 676740866, 676702046, 676746988, 676783214, 676722910, 676699674, 676791640, 676709864, 676782818, 676729544, 676772508,
676700436, 676775136, 676787464, 676727920, 676774108, 676742018, 676706896, 676742074, 676770240, 676786484, 676775840, 676735432, 676767598, 676761172, 676720218, 676712432, 676707180, 676754456, 676742144, 676738278, 676711092, 676762248, 676711430, 676724258, 676761040,
676723242, 676790410, 676725184, 676711098, 676706912, 676752142, 676720248, 676732292, 676766702, 676785770, 676752226, 676718838, 676726124, 676763062, 676706728, 676764016, 676727406, 676725876, 676757674, 676722390, 676715366, 676778022, 676793622, 676726518, 676708154,
676705534, 676785432, 676768080, 676754510, 676794224, 676745544, 676709172, 676704472, 676780570, 676717144, 676748594, 676700072, 676769032, 676754314, 676734210, 676752928, 676724282, 676739276, 676702296, 676702104, 676727782, 676714296, 676726588, 676784084, 676773260,
676731908, 676714408, 676725326, 676764966, 676777362, 676734488, 676728110, 676730412, 676748828, 676726302, 676753780, 676697314, 676703374, 676768596, 676726042, 676732710, 676786840, 676710416, 676711428, 676777868, 676773658, 676703362, 676723702, 676770300, 676703484,
676726794, 676791470, 676728338, 676763994, 676747234, 676709820, 676715148, 676773782, 676788288, 676751928, 676713126, 676703398, 676707580, 676771440, 676740608, 676734858, 676794760, 676761226, 676727064, 676789230, 676777694, 676787786, 676742058, 676741728, 676737024,
676765832, 676755170, 676765914, 676705108, 676772520, 676762622, 676738626, 676709154, 676727340, 676759328, 676703612, 676766158, 676744336, 676730980, 676792710, 676726988, 676747228, 676772334, 676778376, 676710906, 676760308, 676708670, 676794030, 676727804, 676757054,
676724700, 676794922, 676717024, 676742558, 676720998, 676738200, 676734716, 676726378, 676788354, 676733364, 676767684, 676713026, 676776882, 676712136, 676735216, 676706726, 676702930, 676765570, 676743314, 676760766, 676717028, 676707408, 676720158, 676794642
